# Cell cycle organisation > cell cycle control > cyclin-dependent regulation > cyclin-dependent protein kinase inhibitor activities > inhibitor (SIM)

Organism: Trochodendron aralioides
Source: MapMan bin assignment (PLAZA 5.0)

Genes assigned to this bin (19):
- TAR636G2062
- TAR623G0789
- TAR622G1076
- TAR369G0323
- TAR374G1253
- TAR636G3524
- TAR623G0224
- TAR371G1055
- TAR623G1332
- TAR623G1528
- TAR636G3263
- TAR633G0913
- TAR629G2295
- TAR633G2336
- TAR636G3128
- TAR623G0987
- TAR633G0523
- TAR633G2304
- TAR633G2295

Identifier: 13.1.1.3.2
Parent bin: Cell cycle organisation > cell cycle control > cyclin-dependent regulation > cyclin-dependent protein kinase inhibitor activities
